A KEGG organism pathway
Organism: Rathayibacter oskolensis (Prokaryotes > Bacteria > Actinomycetota > Rathayibacter)
Projected from a reference pathway through KEGG orthologs, so not all of it need apply to this organism.

## Genes
- Q0F99_01280: LCP family protein [K01005; EC 2.7.8.-]

Name of this pathway: Teichoic acid biosynthesis - Rathayibacter oskolensis
KEGG pathway roe00552
Class: Metabolism > Glycan biosynthesis and metabolism
